Organism: Vibrio genomosp. F10. Proteins placed by automatic annotation (unreviewed entries).

Sub-pathway: D-ribose 5-phosphate from beta-D-ribopyranose
Step 1 of 2: D-ribose pyranase (EC 5.4.99.62). Genes: rbsD (A6E14_01720, A0A1B9QYQ2)
  beta-D-ribopyranose = beta-D-ribofuranose [RHEA:25432]
Step 2 of 2: ribokinase (EC 2.7.1.15). Genes: rbsK (A6E14_01740, A0A1B9QYP2)
  D-ribose + ATP = D-ribose 5-phosphate + ADP + H(+) [RHEA:13697]

Pathway: D-ribose degradation (carbohydrate metabolism) in Vibrio genomosp. F10.
